Recognition of fungal and bacterial pathogens and immunity response

Organism: Chondrus crispus
Source: Plant Reactome R-CCR-9611432; GO: response to stress (GO:0006950)

Inferred computationally, by protein orthology, from the curated rice pathway; names of forms and residue numbers follow that pathway's proteins.

Parent pathway: Responses to stimuli: biotic stimuli and stresses

Steps (the source gives no order):

1. dephosphorylation of Rac1:GTP
Inputs: GDP [cytosol] + Rac1GTPase:GTP [plasma membrane]
Outputs: GTP [cytosol] + Rac1GTPase:GDP [plasma membrane]
Where:
  Rac1GTPase:GTP = complex of RAC1 (CHC_T00000146001)
  Rac1GTPase:GDP = complex of RAC1 (CHC_T00000146001), GDP

2. Superoxide dismutase cytosol
Inputs: H+ + O2.-
Outputs: O2 + H2O2
Takes place in: cytosol
Catalyst: CHC_T00008473001, superoxide dismutase copper chaperone activity
Where:
  O2.- = superoxide
Leads on, in another pathway, to: Catalase cytosol (in Removal of superoxide radicals)

Participating genes (2): CHC_T00000146001, CHC_T00008473001